Fluorobenzoate degradation - Streptomyces griseoaurantiacus
KEGG pathway sgrs00364
Organism: Streptomyces griseoaurantiacus (Prokaryotes > Bacteria > Actinomycetota > Streptomyces)
The steps and any description are KEGG's general ones. This genome's genes are matched to them by orthology.
Only part of this genome's gene assignments is listed here.
Class: Metabolism > Xenobiotics biodegradation and metabolism

Reactions
- 2-Bromomaleylacetate => 2-Maleylacetate. 2-Bromomaleylacetate + NADH + H+ <=> 2-Maleylacetate + NAD+ + Bromide (R07781, EC 1.3.1.32). Catalysed by maleylacetate reductase: V9K83_00380.
- 3-Fluorocatechol => 2-Fluoro-cis,cis-muconate. 3-Fluorocatechol + Oxygen <=> 2-Fluoro-cis,cis-muconate (R08114, EC 1.13.11.1). Catalysed by catechol 1,2-dioxygenase: V9K83_11430.
- 5-Fluoromuconolactone => 2-Maleylacetate. 5-Fluoromuconolactone + H2O <=> 2-Maleylacetate + Hydrofluoric acid (R08120, EC 3.1.1.45). Catalysed by carboxymethylenebutenolidase: V9K83_29615.
- 4-Fluorocatechol => 3-Fluoro-cis,cis-muconate. 4-Fluorocatechol + Oxygen <=> 3-Fluoro-cis,cis-muconate (R08115, EC 1.13.11.1). Catalysed by catechol 1,2-dioxygenase: V9K83_11430.
- 4-Fluoromuconolactone => 2-Maleylacetate. 4-Fluoromuconolactone + H2O <=> 2-Maleylacetate + Hydrofluoric acid (R08121, EC 3.1.1.45). Catalysed by carboxymethylenebutenolidase: V9K83_29615.
